A KEGG organism pathway
Organism: Niabella insulamsoli (Prokaryotes > Bacteria > Bacteroidota > Niabella)
The steps and any description are KEGG's general ones. This genome's genes are matched to them by orthology.
Only part of this genome's gene assignments is listed here.

Genes
  pnp (ABDK00_006830): polyribonucleotide nucleotidyltransferase [K00962; EC 2.7.7.8]
  ruvC (ABDK00_015085): crossover junction endodeoxyribonuclease RuvC [K01159; EC 3.1.21.10]
  dnaB (ABDK00_015695): replicative DNA helicase [K02314; EC 5.6.2.3]
  dnaG (ABDK00_008125): DNA primase [K02316; EC 2.7.7.101]
  polA (ABDK00_017675): DNA polymerase I [K02335; EC 2.7.7.7]
  dnaE (ABDK00_003310): DNA polymerase III subunit alpha [K02337; EC 2.7.7.7]
  dnaN (ABDK00_000195): DNA polymerase III subunit beta [K02338; EC 2.7.7.7]
  ABDK00_016250: ATP-binding protein [K02341; EC 2.7.7.7]
  dnaX (ABDK00_004055): DNA polymerase III subunit gamma/tau [K02343; EC 2.7.7.7]
  ruvA (ABDK00_003545): Holliday junction branch migration protein RuvA [K03550]
  recA (ABDK00_000930): recombination protein RecA [K03553]
  recO (ABDK00_017235): DNA repair protein RecO (recombination protein O) [K03584]
  recN (ABDK00_009850): DNA repair protein RecN (Recombination protein N) [K03631]
  recG (ABDK00_001865): ATP-dependent DNA helicase RecG [K03655; EC 5.6.2.4]
  priA (ABDK00_002920): primosomal protein N' (replication factor Y) (superfamily II helicase) [K04066; EC 5.6.2.4]
  recJ (ABDK00_001980): single-stranded-DNA-specific exonuclease [K07462; EC 3.1.-.-]

This pathway is Homologous recombination - Niabella insulamsoli.
KEGG pathway nij03440
Class: Genetic Information Processing > Replication and repair
